Riboflavin biosynthesis in Nitrosomonas eutropha C91

Class: Cofactor biosynthesis. Proteins placed by automatic annotation (unreviewed entries).

Sub-pathway: 2-hydroxy-3-oxobutyl phosphate from D-ribulose 5-phosphate
Step 1 of 1: 3,4-dihydroxy-2-butanone-4-phosphate synthase (EC 4.1.99.12). Genes: ribB (Neut_2516, Q0AD62)
  D-ribulose 5-phosphate = (2S)-2-hydroxy-3-oxobutyl phosphate + formate + H(+) [RHEA:18457]

Sub-pathway: 5-amino-6-(D-ribitylamino)uracil from GTP
Step 2 of 4: diaminohydroxyphosphoribosylaminopyrimidine deaminase (EC 3.5.4.26); 5-amino-6-(5-phosphoribosylamino)uracil reductase (EC 1.1.1.193). Genes: Neut_1091 (Q0AH36)
  2,5-diamino-6-hydroxy-4-(5-phosphoribosylamino)-pyrimidine + H2O + H(+) = 5-amino-6-(5-phospho-D-ribosylamino)uracil + NH4(+) [RHEA:21868]
  5-amino-6-(5-phospho-D-ribitylamino)uracil + NADP(+) = 5-amino-6-(5-phospho-D-ribosylamino)uracil + NADPH + H(+) [RHEA:17845]
